Organism: Sphingorhabdus rigui. Proteins placed by automatic annotation (unreviewed entries).

Sub-pathway: betaine aldehyde from choline (cytochrome c reductase route)
Step 1 of 1: choline dehydrogenase (EC 1.1.99.1). Genes: GGR91_001788 (A0A840B3Q6)
  choline + A = betaine aldehyde + AH2 [RHEA:17433]

Pathway: betaine biosynthesis via choline pathway (amine and polyamine biosynthesis) in Sphingorhabdus rigui.
